Pathway: Other glycan degradation - Neisseria dumasiana
KEGG pathway ndu00511
Organism: Neisseria dumasiana (Prokaryotes > Bacteria > Betaproteobacteria > Neisseria)
The steps and any description are KEGG's general ones. This genome's genes are matched to them by orthology.
Class: Metabolism > Glycan biosynthesis and metabolism

[Genes]
LVJ88_10130: family 20 glycosylhydrolase [K12373; EC 3.2.1.52]
